A KEGG organism pathway
Organism: Thermodesulfobacterium geofontis (Prokaryotes > Bacteria > Thermodesulfobacteriota > Thermodesulfobacterium)
The steps and any description are KEGG's general ones. This genome's genes are matched to them by orthology.

Reactions
L-Aspartate => 4-Phospho-L-aspartate. ATP + L-Aspartate <=> ADP + 4-Phospho-L-aspartate (R00480, EC 2.7.2.4). Catalysed by aspartate kinase: TOPB45_0724.
Sulfate => Adenylyl sulfate. ATP + Sulfate <=> Diphosphate + Adenylyl sulfate (R00529, EC 2.7.7.4). Catalysed by sulfate adenylyltransferase: TOPB45_0179.
Pyruvate + L-Aspartate 4-semialdehyde => (2S,4S)-4-Hydroxy-2,3,4,5-tetrahydrodipicolinate. L-Aspartate 4-semialdehyde + Pyruvate <=> (2S,4S)-4-Hydroxy-2,3,4,5-tetrahydrodipicolinate + H2O (R10147, EC 4.3.3.7). Catalysed by 4-hydroxy-tetrahydrodipicolinate synthase: TOPB45_0453.
(2S,4S)-4-Hydroxy-2,3,4,5-tetrahydrodipicolinate => 2,3,4,5-Tetrahydrodipicolinate. 2,3,4,5-Tetrahydrodipicolinate + NAD+ + H2O <=> (2S,4S)-4-Hydroxy-2,3,4,5-tetrahydrodipicolinate + NADH + H+ (R04198, EC 1.17.1.8). Catalysed by 4-hydroxy-tetrahydrodipicolinate reductase: TOPB45_0133.
(2S,4S)-4-Hydroxy-2,3,4,5-tetrahydrodipicolinate => 2,3,4,5-Tetrahydrodipicolinate. 2,3,4,5-Tetrahydrodipicolinate + NADP+ + H2O <=> (2S,4S)-4-Hydroxy-2,3,4,5-tetrahydrodipicolinate + NADPH + H+ (R04199, EC 1.17.1.8). Catalysed by 4-hydroxy-tetrahydrodipicolinate reductase: TOPB45_0133.

Other genes on the map
TOPB45_1152: aspartate-semialdehyde dehydrogenase [K00133; EC 1.2.1.11]

The pathway described above: Monobactam biosynthesis - Thermodesulfobacterium geofontis
KEGG pathway top00261
Class: Metabolism > Biosynthesis of other secondary metabolites

Monobactams are beta-lactam antibiotics containing a monocyclic beta-lactam nucleus, which is structurally different from penicillin and cephalosporin core structures with another fused ring. This diagram shows biosynthesis of nocardicin A, a naturally occurring monobactam, via the pentapeptide formed by condensation of L-4-hydroxyphenylglycine (L-pHPG), L-arginine and L-serine. Other naturally occurring monobactams are also shown but the biosynthetic pathway is not yet fully characterized. Sulfazecin and other 3-aminomonobactamic acid derivatives are derived from serine or threonine, and tabtoxinine-beta-lactam is a phytotoxin. Aztreonam, a synthetic monobactam originally isolated as SQ 26,180 from Chromobacterium violaceum, is the first clinically used monobactam.
